Phospholipid metabolism in Thermococcus aciditolerans

Class: Lipid metabolism. Proteins placed by automatic annotation (unreviewed entries).

Member: archaetidylinositol phosphate synthase (EC 2.7.8.39). Genes: FPV09_00205 (A0A5C0SGW2)
  CDP-2,3-bis-O-(phytanyl)-sn-glycerol + 1D-myo-inositol 3-phosphate = saturated 1-archaetidyl-1D-myo-inositol 3-phosphate + CMP + H(+) [RHEA:36823]
